Organism: Metallosphaera sedula. Proteins placed by automatic annotation (unreviewed entries).

Sub-pathway: UDP from UMP (UMPK route)
Step 1 of 1: UMP kinase (EC 2.7.4.22). Genes: pyrH (DFR88_09420, A0A4D8S782)
  UMP + ATP = UDP + ADP [RHEA:24400]

Sub-pathway: CTP from UDP
Step 2 of 2: CTP synthase (glutamine hydrolyzing) (EC 6.3.4.2). Genes: pyrG (DFR88_05480, A0A4D8S569)
  UTP + L-glutamine + ATP + H2O = CTP + L-glutamate + ADP + phosphate + 2 H(+) [RHEA:26426]
  L-glutamine + H2O = L-glutamate + NH4(+) [RHEA:15889]
  UTP + NH4(+) + ATP = CTP + ADP + phosphate + 2 H(+) [RHEA:16597]

Pathway: CTP biosynthesis via de novo pathway (pyrimidine metabolism) in Metallosphaera sedula.
